L-isoleucine biosynthesis in Methanocaldococcus fervens AG86

Class: Amino-acid biosynthesis. Proteins placed by automatic annotation (unreviewed entries).

Sub-pathway: 2-oxobutanoate from pyruvate
Step 1 of 3: (R)-citramalate synthase (EC 2.3.3.21). Genes: cimA (Mefer_0142, C7P602)
  pyruvate + acetyl-CoA + H2O = (3R)-citramalate + CoA + H(+) [RHEA:19045]

Sub-pathway: L-isoleucine from 2-oxobutanoate
Step 1 of 4: acetolactate synthase (EC 2.2.1.6). Genes: Mefer_0138 (C7P5Z8), Mefer_0195 (C7P652)
  2 pyruvate + H(+) = (2S)-2-acetolactate + CO2 [RHEA:25249]
Step 2 of 4: ketol-acid reductoisomerase (NADP(+)) (EC 1.1.1.86); ketol-acid reductoisomerase [NAD(P)(+)] (EC 1.1.1.383); ketol-acid reductoisomerase (NAD(+)) (EC 1.1.1.382). Genes: ilvC (Mefer_1479, C7P5A4)
  (2R)-2,3-dihydroxy-3-methylbutanoate + NADP(+) = (2S)-2-acetolactate + NADPH + H(+) [RHEA:22068]
  (2R,3R)-2,3-dihydroxy-3-methylpentanoate + NADP(+) = (S)-2-ethyl-2-hydroxy-3-oxobutanoate + NADPH + H(+) [RHEA:13493]
  (2R)-2,3-dihydroxy-3-methylbutanoate + NAD(+) = (2S)-2-acetolactate + NADH + H(+) [RHEA:30627]
Step 3 of 4: dihydroxy-acid dehydratase (EC 4.2.1.9). Genes: ilvD (Mefer_0042, C7P5Q2)
  (2R,3R)-2,3-dihydroxy-3-methylpentanoate = (S)-3-methyl-2-oxopentanoate + H2O [RHEA:27694]
  (2R)-2,3-dihydroxy-3-methylbutanoate = 3-methyl-2-oxobutanoate + H2O [RHEA:24809]
Step 4 of 4: branched-chain-amino-acid transaminase (EC 2.6.1.42). Genes: ilvE (Mefer_0910, C7P846)
  L-isoleucine + 2-oxoglutarate = (S)-3-methyl-2-oxopentanoate + L-glutamate [RHEA:24801]
  L-valine + 2-oxoglutarate = 3-methyl-2-oxobutanoate + L-glutamate [RHEA:24813]
  L-leucine + 2-oxoglutarate = 4-methyl-2-oxopentanoate + L-glutamate [RHEA:18321]
